Naumovozyma_castellii (Yeast-Species-GEMs, models): Sphingolipid metabolism
Organism: Naumovozyma castellii
20 reactions and 13 genes.

reaction | equation | compartment | EC | gene rule | PMID
serine palmitotransferase | L-serine + palmitoyl-CoA -> 3-ketosphinganine + CO2 + CoA | endoplasmic reticulum | 2.3.1.50 | G0VAJ3_NAUCC and G0VGS7_NAUCC | -
3-dehydrosphinganine reductase | 3-ketosphinganine + 2 H+ + NADPH -> NADP(+) + sphinganine | endoplasmic reticulum | 1.1.1.102 | G0VAA0_NAUCC | -
ceramide-1 synthase (24C) | sphinganine + tetracosanoyl-CoA -> ceramide-1 (C24) + CoA + H+ | endoplasmic reticulum | 2.3.1.24 | (G0V6H2_NAUCC and G0VGS4_NAUCC) or (G0V6H2_NAUCC and NCAS0E04080) or (NCAS0F00970 and G0VGS4_NAUCC) or (NCAS0F00970 and NCAS0E04080) | -
ceramide-1 hydroxylase (24C) | ceramide-1 (C24) + H+ + NADPH + oxygen -> ceramide-2 (C24) + H2O + NADP(+) | endoplasmic reticulum | 1.-.-.- | G0V5F9_NAUCC | -
dihydroceramidase | ceramide-2 (C24) -> lignoceric acid + phytosphingosine | endoplasmic reticulum | 3.5.1.- | NCAS0B02040 | -
dihydroceramidase | lignoceric acid + sphinganine <-> ceramide-1 (C24) | endoplasmic reticulum | 3.5.1.- | NCAS0B02040 | -
phytoceramidase | lignoceric acid + phytosphingosine -> ceramide-2 (C24) | endoplasmic reticulum | 3.5.1.- | NCAS0B02040 | -
ceramide-2 synthase (24C) | phytosphingosine + tetracosanoyl-CoA -> ceramide-2 (C24) + CoA + H+ | endoplasmic reticulum | 2.3.1.24 | (G0V6H2_NAUCC and G0VGS4_NAUCC) or (G0V6H2_NAUCC and NCAS0E04080) or (NCAS0F00970 and G0VGS4_NAUCC) or (NCAS0F00970 and NCAS0E04080) | -
ceramide-2 synthase (26C) | hexacosanoyl-CoA + phytosphingosine -> ceramide-2 (C26) + CoA + H+ | endoplasmic reticulum | 2.3.1.24 | (G0V6H2_NAUCC and G0VGS4_NAUCC) or (G0V6H2_NAUCC and NCAS0E04080) or (NCAS0F00970 and G0VGS4_NAUCC) or (NCAS0F00970 and NCAS0E04080) | -
dihydroceramidase | ceramide-2 (C26) -> cerotic acid + phytosphingosine | endoplasmic reticulum | 3.5.1.- | NCAS0B02040 | -
dihydroceramidase | cerotic acid + sphinganine <-> ceramide-1 (C26) | endoplasmic reticulum | 3.5.1.- | NCAS0B02040 | -
ceramide-1 hydroxylase (26C) | ceramide-1 (C26) + H+ + NADPH + oxygen -> ceramide-2 (C26) + H2O + NADP(+) | endoplasmic reticulum | 1.-.-.- | G0V5F9_NAUCC | -
sphingolipid long chain base kinase (phytosphingosine) | ATP + phytosphingosine -> ADP + H+ + phytosphingosine 1-phosphate | endoplasmic reticulum | 2.7.1.91 | G0VE41_NAUCC or G0VG87_NAUCC | -
Phytosphingosine phosphate lyase | phytosphingosine 1-phosphate -> 2-hydroxyhexadecanal + O-phosphoethanolamine | endoplasmic reticulum | 4.1.2.27 | G0VGW9_NAUCC | -
sphingoid base-phosphate phosphatase (phytosphingosine 1-phosphate) | H2O + phytosphingosine 1-phosphate -> phosphate + phytosphingosine | endoplasmic reticulum | 3.1.3.- | G0VKA0_NAUCC | -
ceramide-1 synthase (26C) | hexacosanoyl-CoA + sphinganine -> ceramide-1 (C26) + CoA + H+ | endoplasmic reticulum | 2.3.1.24 | (G0V6H2_NAUCC and G0VGS4_NAUCC) or (G0V6H2_NAUCC and NCAS0E04080) or (NCAS0F00970 and G0VGS4_NAUCC) or (NCAS0F00970 and NCAS0E04080) | -
phytosphingosine synthesis | H+ + NADPH + oxygen + sphinganine -> H2O + NADP(+) + phytosphingosine | endoplasmic reticulum | 1.-.-.- | G0V5F9_NAUCC | -
sphingolipid long chain base kinase (sphinganine) | ATP + sphinganine -> ADP + H+ + sphinganine 1-phosphate | endoplasmic reticulum | 2.7.1.91 | G0VE41_NAUCC or G0VG87_NAUCC | -
sphinganine phosphate lyase | sphinganine 1-phosphate -> hexadecanal + O-phosphoethanolamine | endoplasmic reticulum | 4.1.2.27 | G0VGW9_NAUCC | -
sphingoid base-phosphate phosphatase (sphinganine 1-phosphatase) | H2O + sphinganine 1-phosphate -> phosphate + sphinganine | endoplasmic reticulum | 3.1.3.- | G0VKA0_NAUCC | -